L-phenylalanine biosynthesis in Acidithiobacillus marinus

Class: Amino-acid biosynthesis. Proteins placed by automatic annotation (unreviewed entries).

Sub-pathway: phenylpyruvate from prephenate
Step 1 of 1: prephenate dehydratase (EC 4.2.1.51); chorismate mutase (EC 5.4.99.5). Genes: B1757_04910 (A0A2I1DN81)
  prephenate + H(+) = 3-phenylpyruvate + CO2 + H2O [RHEA:21648]
  chorismate = prephenate [RHEA:13897]
